Pathway: Ascorbate and aldarate metabolism - Enterococcus gilvus
KEGG pathway egv00053
Organism: Enterococcus gilvus (Prokaryotes > Bacteria > Bacilli > Enterococcus)
Genes are placed on KEGG's reference pathway by orthology. The organism may not use every step.
Class: Metabolism > Carbohydrate metabolism

[Ascorbate degradation, ascorbate => D-xylulose-5P (module M00550, complete in this genome)]
1) Ascorbate => L-Ascorbate 6-phosphate. Protein N(pi)-phospho-L-histidine + Ascorbate <=> Protein histidine + L-Ascorbate 6-phosphate (R07671, EC 2.7.1.194). Catalysed by ascorbate PTS system EIIA or EIIAB component: EGCR1_06755, EGCR1_15070; ascorbate PTS system EIIB component: EGCR1_06745, EGCR1_15065, EGCR1_15430; ascorbate PTS system EIIC component: EGCR1_06750, EGCR1_15060, EGCR1_15425.
2) L-Ascorbate 6-phosphate => 3-Dehydro-L-gulonate 6-phosphate. L-Ascorbate 6-phosphate + H2O <=> 3-Dehydro-L-gulonate 6-phosphate (R07677, EC 3.1.1.-). Catalysed by L-ascorbate 6-phosphate lactonase: EGCR1_06760.
3) 3-Dehydro-L-gulonate 6-phosphate => L-Xylulose 5-phosphate. 3-Dehydro-L-gulonate 6-phosphate + H+ <=> L-Xylulose 5-phosphate + CO2 (R07125, EC 4.1.1.85). Catalysed by 3-dehydro-L-gulonate-6-phosphate decarboxylase: EGCR1_06740.
4) L-Xylulose 5-phosphate => L-Ribulose 5-phosphate. L-Ribulose 5-phosphate <=> L-Xylulose 5-phosphate (R03244, EC 5.1.3.22). Catalysed by L-ribulose-5-phosphate 3-epimerase: EGCR1_06735.
5) L-Ribulose 5-phosphate <=> D-Xylulose 5-phosphate (R05850, EC 5.1.3.4). Catalysed by L-ribulose-5-phosphate 4-epimerase: EGCR1_06730, EGCR1_12780, EGCR1_13870.

[Further reactions]
D-Glucuronolactone <=> D-Glucarate. D-Glucuronolactone + NAD+ + 2 H2O <=> D-Glucarate + NADH + H+ (R02957, EC 1.2.1.3). Catalysed by aldehyde dehydrogenase (NAD+): EGCR1_18020.
2,5-Dioxopentanoate <=> 2-Oxoglutarate. 2,5-Dioxopentanoate + NADP+ + H2O <=> 2-Oxoglutarate + NADPH + H+ (R00264, EC 1.2.1.3). Catalysed by aldehyde dehydrogenase (NAD+): EGCR1_18020.

[Compounds on the reference map, across all species]
Pyruvate; 2-Oxoglutarate; UDP-glucose; Ascorbate; GDP-mannose; myo-Inositol; UDP-glucuronate; D-Glucuronate; D-Arabinose; D-Xylulose 5-phosphate; L-Arabinose; D-Galacturonate; 2,5-Dioxopentanoate; L-Arabinonate; D-Tagaturonate; UDP-D-galacturonate; 3-Dehydro-L-gulonate; D-Arabinono-1,4-lactone; 5-Dehydro-4-deoxy-D-glucarate; 2-Dehydro-3-deoxy-L-arabinonate; L-Gulonate; D-Glucarate; D-Arabinonate; D-Galactarate; L-Gulono-1,4-lactone; Monodehydroascorbate; L-Ribulose 5-phosphate; L-Arabinono-1,4-lactone; L-Galactono-1,4-lactone; 2-Hydroxy-3-oxopropanoate; Threonate; L-Galactose; GDP-L-galactose; D-Glucuronolactone; beta-D-Glucuronoside; 3-Dehydro-L-threonate; L-xylo-Hexulonolactone; L-Xylulose 5-phosphate; 2-Dehydro-3-deoxy-D-xylonate; 2-Dehydro-3-deoxy-D-glucarate; 1-Phospho-alpha-D-galacturonate; (4R,5S)-4,5,6-Trihydroxy-2,3-dioxohexanoate; D-Glucuronate 1-phosphate; L-Xylonate; L-Lyxonate; Dehydroascorbate; Dehydro-D-arabinono-1,4-lactone; 3-Dehydro-L-gulonate 6-phosphate; L-Gulose; L-Gulose 1-phosphate; GDP-L-gulose; beta-L-Galactose 1-phosphate; L-Galactonate; L-Ascorbate 6-phosphate; D-Galactaro-1,5-lactone; D-Galactaro-1,4-lactone; L-Galactono-1,5-lactone

[Modules complete in this genome]
Ascorbate degradation, ascorbate => D-xylulose-5P (M00550)

[Related pathways]
Citrate cycle (TCA cycle); Pentose and glucuronate interconversions; Fructose and mannose metabolism; Amino sugar and nucleotide sugar metabolism; Glyoxylate and dicarboxylate metabolism
